Organism: Veillonella tobetsuensis. Proteins placed by automatic annotation (unreviewed entries).

Sub-pathway: alpha-ribazole from 5,6-dimethylbenzimidazole
Step 1 of 2: nicotinate-nucleotide--dimethylbenzimidazole phosphoribosyltransferase (EC 2.4.2.21). Genes: cobT_1 (PAGU1579_07570, A0A480B255), cobT_3 (PAGU1579_13500, A0A480B836), cobT_2 (PAGU1579_13490, A0A480B8H3)
  5,6-dimethylbenzimidazole + nicotinate beta-D-ribonucleotide = alpha-ribazole 5'-phosphate + nicotinate + H(+) [RHEA:11196]

Pathway: alpha-ribazole biosynthesis (nucleoside biosynthesis) in Veillonella tobetsuensis.
